# Beta-1,4-galactosyltransferase 6 (Beta-1,4-galactosyltransferase 7, B4galt7, UniProt Q8R087)

Organism: Mus musculus
EC: 2.4.1.-; 2.4.1.133

## Reactions catalysed
Lactosylceramide (d18:1/12:0) + Uridine 5'-diphosphate <= Glucosylceramide + Uridine diphosphate glucose

## Function
Required for the biosynthesis of the tetrasaccharide linkage region of proteoglycans, especially for small proteoglycans in skin fibroblasts.